# Oxidative phosphorylation - Mycobacterium stomatepiae
KEGG pathway msto00190
Organism: Mycobacterium stomatepiae (Prokaryotes > Bacteria > Actinomycetota > Mycobacterium)
The steps and any description are KEGG's general ones. This genome's genes are matched to them by orthology.
Class: Metabolism > Energy metabolism

Reactions
Succinate + Quinone => Fumarate + Hydroquinone. Quinone + Succinate <=> Hydroquinone + Fumarate (R02164, EC 1.3.5.1). Catalysed by succinate dehydrogenase flavoprotein subunit: sdhA (MSTO_26630), MSTO_34470; succinate dehydrogenase iron-sulfur subunit: sdhB (MSTO_26650), MSTO_34480; succinate dehydrogenase cytochrome b subunit: MSTO_26610; succinate dehydrogenase membrane anchor subunit: sdhD (MSTO_26620).
Ubiquinone + NADH + H+ => Ubiquinol + NAD+. Ubiquinone + NADH + H+ + 4 H+ <=> Ubiquinol + NAD+ + 4 H+ (R11945, EC 7.1.1.2). Catalysed by NADH-quinone oxidoreductase subunit A: nuoA (MSTO_22380); NADH-quinone oxidoreductase subunit B: nuoB (MSTO_22390); NADH-quinone oxidoreductase subunit C: nuoC (MSTO_22400); NADH-quinone oxidoreductase subunit D: nuoD (MSTO_22410); NADH-quinone oxidoreductase subunit E: nuoE (MSTO_22420); NADH-quinone oxidoreductase subunit F: nuoF (MSTO_22430); NADH-quinone oxidoreductase subunit G: nuoG (MSTO_22440); NADH-quinone oxidoreductase subunit H: nuoH (MSTO_22450); NADH-quinone oxidoreductase subunit I: nuoI (MSTO_22460); NADH-quinone oxidoreductase subunit J: nuoJ (MSTO_22470); NADH-quinone oxidoreductase subunit K: nuoK (MSTO_22480); NADH-quinone oxidoreductase subunit L: nuoL_1 (MSTO_20400), nuoL_2 (MSTO_22490); NADH-quinone oxidoreductase subunit M: nuoM_1 (MSTO_20390), nuoM_2 (MSTO_22500); NADH-quinone oxidoreductase subunit N: nuoN (MSTO_22510).

Other genes on the map
MSTO_50280: dehydrogenase [K03885; EC 1.6.5.9]
ndh (MSTO_07380): NADH dehydrogenase [K03885; EC 1.6.5.9]
ndhA (MSTO_32850): NADH dehydrogenase NdhA [K03885; EC 1.6.5.9]
qcrA (MSTO_02030): cytochrome bc1 complex Rieske iron-sulfur subunit [K03890; EC 7.1.1.8]
qcrB (MSTO_02020): cytochrome bc1 complex cytochrome b subunit [K03891; EC 7.1.1.8]
qcrC (MSTO_02040): cytochrome bc1 complex cytochrome c subunit [K03889; EC 7.1.1.8]
ctaB (MSTO_12580): protoheme IX farnesyltransferase [K02257; EC 2.5.1.141]
ctaF (MSTO_01970): putative cytochrome c oxidase polypeptide 4 [K27109; EC 7.1.1.9]
ctaE_1 (MSTO_02050): putative cytochrome c oxidase subunit 3 [K02276; EC 7.1.1.9]
ctaD (MSTO_19540): putative cytochrome c oxidase subunit 1 [K02274; EC 7.1.1.9]
ctaC (MSTO_01960): putative cytochrome c oxidase subunit 2 [K02275; EC 7.1.1.9]
MSTO_12540: heme A synthase [K02259; EC 1.17.99.9]
MSTO_44020: hypothetical protein [K02829; EC 7.1.1.5]
cydA (MSTO_10850): cytochrome ubiquinol oxidase subunit I [K00425; EC 7.1.1.7]
cydB (MSTO_10860): cytochrome c oxidase assembly protein [K00426; EC 7.1.1.7]
atpA (MSTO_54280): ATP synthase subunit alpha [K02111; EC 7.1.2.2, 7.2.2.1]
atpD (MSTO_54300): ATP synthase subunit beta [K02112; EC 7.1.2.2, 7.2.2.1]
atpG (MSTO_54290): ATP synthase gamma chain [K02115]
atpFH (MSTO_54270): ATP synthase subunit b-delta [K02109, K02113]
atpC (MSTO_54310): ATP synthase epsilon chain [K02114]
atpB (MSTO_54240): ATP synthase subunit a [K02108]
atpF (MSTO_54260): ATP synthase subunit b [K02109]
atpE (MSTO_54250): ATP synthase subunit c [K02110]
ppa (MSTO_43960): inorganic pyrophosphatase [K01507; EC 3.6.1.1]
ppk (MSTO_18820): polyphosphate kinase [K00937; EC 2.7.4.1]
MSTO_19980: hypothetical protein [K22468; EC 2.7.4.34]
MSTO_25420: hypothetical protein [K22468; EC 2.7.4.34]

Compounds on the reference map, across all species
H2O; ATP; NAD+; NADH; Oxygen; ADP; Orthophosphate; Diphosphate; Succinate; H+; Fumarate; Triphosphate

Modules complete in this genome
NADH:quinone oxidoreductase, prokaryotes (M00144)
Succinate dehydrogenase, prokaryotes (M00149)
Cytochrome bc1 complex respiratory unit (M00151)
Cytochrome c oxidase, prokaryotes (M00155)
F-type ATPase, prokaryotes and chloroplasts (M00157)
